1-deoxy-D-xylulose 5-phosphate biosynthesis in Naumannella cuiyingiana

Class: Metabolic intermediate biosynthesis. Proteins placed by automatic annotation (unreviewed entries).

Sub-pathway: 1-deoxy-D-xylulose 5-phosphate from D-glyceraldehyde 3-phosphate and pyruvate
Step 1 of 1: 1-deoxy-D-xylulose-5-phosphate synthase (EC 2.2.1.7). Genes: dxs (GGQ54_003141, A0A7Z0DBP1)
  D-glyceraldehyde 3-phosphate + pyruvate + H(+) = 1-deoxy-D-xylulose 5-phosphate + CO2 [RHEA:12605]
